1,4-dihydroxy-2-naphthoate biosynthesis in Rhodococcus tukisamuensis

Class: Quinol/quinone metabolism. Proteins placed by automatic annotation (unreviewed entries).

Sub-pathway: 1,4-dihydroxy-2-naphthoate from chorismate
Step 2 of 7: 2-succinyl-5-enolpyruvyl-6-hydroxy-3-cyclohexene-1-carboxylic-acid synthase (EC 2.2.1.9). Genes: menD (SAMN05444580_109153, A0A1G6ZUT3)
  isochorismate + 2-oxoglutarate + H(+) = 5-enolpyruvoyl-6-hydroxy-2-succinyl-cyclohex-3-ene-1-carboxylate + CO2 [RHEA:25593]
Step 4 of 7: o-succinylbenzoate synthase (EC 4.2.1.113). Genes: menC (SAMN05444580_109157, A0A1G6ZV31)
  (1R,6R)-6-hydroxy-2-succinyl-cyclohexa-2,4-diene-1-carboxylate = 2-succinylbenzoate + H2O [RHEA:10196]
Step 6 of 7: 1,4-dihydroxy-2-naphthoyl-CoA synthase (EC 4.1.3.36). Genes: menB (SAMN05444580_109160, A0A1G6ZY93)
  2-succinylbenzoyl-CoA + H(+) = 1,4-dihydroxy-2-naphthoyl-CoA + H2O [RHEA:26562]
